A KEGG organism pathway
Organism: Capricornis sumatraensis (Sumatran serow) (Eukaryotes > Animals > Mammals > Artiodactyla)
Genes are placed on KEGG's reference pathway by orthology. The organism may not use every step.

Interactions and regulation (reference wiring, genes placed by orthology)
  PDGFA group (PDGFA, PDGFB, PDGFD, PDGFC) activates EGFR/PDGFRA/PDGFRB.
  EGFR/PDGFRA/PDGFRB activates GRB2 and PIK3CB group (PIK3CB, PIK3CA, PIK3CD, PIK3R3, PIK3R2, PIK3R1).
  GRB2 activates SOS2/SOS1.
  SOS2/SOS1 activates HRAS/KRAS/NRAS.
  HRAS/KRAS/NRAS activates RAF1 and RALGDS.
  HRAS/KRAS/NRAS indirectly activates PLD2/PLD1 and PLCG1.
  RAF1 indirectly activates PLD2/PLD1 and CHKB/CHKA.
  RAF1 activates MAP2K1/MAP2K2 by phosphorylation.
  MAP2K1/MAP2K2 activates MAPK3/MAPK1 by phosphorylation.
  MAPK3/MAPK1 inhibits PCYT1B/PCYT1A by phosphorylation.
  MAPK3/MAPK1 induces expression of PLA2G4F group (PLA2G4F, PLA2G4D, PLA2G4B, PLA2G4A, PLA2G4E).
  RALGDS activates MAPK10/MAPK9/MAPK8.
  RALGDS indirectly activates PLD2/PLD1 and CHKB/CHKA.
  MAPK10/MAPK9/MAPK8 inhibits PCYT1B/PCYT1A by phosphorylation.
  MAPK10/MAPK9/MAPK8 induces expression of PLA2G4F group.
  PIK3CB group activates Phosphatidylinositol-3,4,5-trisphosphate.
  PIK3CB group indirectly activates CHKB/CHKA and PLD2/PLD1.
  Phosphatidylinositol-3,4,5-trisphosphate activates PDPK1.
  PDPK1 activates AKT3/AKT1/AKT2.
  AKT3/AKT1/AKT2 inhibits TSC1/TSC2 by phosphorylation.
  RHEB activates MTOR.
  MTOR activates RPS6KB1/RPS6KB2 by phosphorylation.
  MTOR inhibits EIF4EBP1 by phosphorylation.
  SP1 indirectly activates SLC5A7 group (SLC5A7, SLC44A4, SLC44A5, SLC44A2, SLC44A3, SLC22A3, SLC22A4, 138089829 [SLC22A1], 138089666 [SLC22A2], 138085227 [SLC22A4_5_21]).
  HIF1A indirectly activates CHKB/CHKA.
  Phosphatidate activates RAF1, MTOR, PIP5K1A/PIP5K1B/PIP5K1C and RAC1/RAC2/RAC3.
  RAC1/RAC2/RAC3 indirectly activates WASF1 group (WASF1, WASF2, WASF3, 138096593 [WASF2]).
  PIP5K1A/PIP5K1B/PIP5K1C indirectly activates WAS.
  JUN/FOS indirectly activates CHKB/CHKA.
  SP1 indirectly activates PLD2/PLD1.
  SP1 indirectly activates PCYT1B/PCYT1A.
  Diacylglycerol activates PRKCA/PRKCB/PRKCG.

Genes
  PIP5K1A (138073601): 1-phosphatidylinositol-4-phosphate 5-kinase [K00889; EC 2.7.1.68]
  PIP5K1B (138081131): 1-phosphatidylinositol-4-phosphate 5-kinase [K00889; EC 2.7.1.68]
  PIP5K1C (138085188): 1-phosphatidylinositol-4-phosphate 5-kinase [K00889; EC 2.7.1.68]
  DGKK (138071801): diacylglycerol kinase (ATP) [K00901; EC 2.7.1.107]
  DGKD (138072765): diacylglycerol kinase (ATP) [K00901; EC 2.7.1.107]
  DGKG (138076534): diacylglycerol kinase (ATP) [K00901; EC 2.7.1.107]
  DGKA (138079333): diacylglycerol kinase (ATP) [K00901; EC 2.7.1.107]
  DGKB (138079650): diacylglycerol kinase (ATP) [K00901; EC 2.7.1.107]
  DGKI (138079829): diacylglycerol kinase (ATP) [K00901; EC 2.7.1.107]
  DGKQ (138082173): diacylglycerol kinase (ATP) [K00901; EC 2.7.1.107]
  DGKE (138084605): diacylglycerol kinase (ATP) [K00901; EC 2.7.1.107]
  DGKH (138089013): diacylglycerol kinase (ATP) [K00901; EC 2.7.1.107]
  DGKZ (138092464): diacylglycerol kinase (ATP) [K00901; EC 2.7.1.107]
  PIK3CB (138077632): phosphatidylinositol-4,5-bisphosphate 3-kinase catalytic subunit alpha/beta/delta [K00922; EC 2.7.1.153]
  PIK3CA (138078664): phosphatidylinositol-4,5-bisphosphate 3-kinase catalytic subunit alpha/beta/delta [K00922; EC 2.7.1.153]
  PIK3CD (138090579): phosphatidylinositol-4,5-bisphosphate 3-kinase catalytic subunit alpha/beta/delta [K00922; EC 2.7.1.153]
  PCYT1B (138071292): choline-phosphate cytidylyltransferase [K00968; EC 2.7.7.15]
  PCYT1A (138073496): choline-phosphate cytidylyltransferase [K00968; EC 2.7.7.15]
  CHPT1 (138077740): diacylglycerol cholinephosphotransferase [K00994; EC 2.7.8.2]
  PLPP3 (138072675): phospholipid phosphatase [K01080; EC 3.1.3.4, 3.1.3.113, 3.1.3.114, 3.1.3.115]
  PLPP2 (138085733): phospholipid phosphatase [K01080; EC 3.1.3.4, 3.1.3.113, 3.1.3.114, 3.1.3.115]
  138086189: phospholipid phosphatase [K01080; EC 3.1.3.4, 3.1.3.113, 3.1.3.114, 3.1.3.115]
  PLPP1 (138094527): phospholipid phosphatase [K01080; EC 3.1.3.4, 3.1.3.113, 3.1.3.114, 3.1.3.115]
  PLD2 (138083358): phospholipase D1/2 [K01115; EC 3.1.4.4]
  PLD1 (138096322): phospholipase D1/2 [K01115; EC 3.1.4.4]
  PLCG1 (138091662): phosphatidylinositol phospholipase C, gamma-1 [K01116; EC 3.1.4.11]
  PIK3R3 (138072990): phosphoinositide-3-kinase regulatory subunit alpha/beta/delta [K02649]
  PIK3R2 (138085299): phosphoinositide-3-kinase regulatory subunit alpha/beta/delta [K02649]
  PIK3R1 (138094606): phosphoinositide-3-kinase regulatory subunit alpha/beta/delta [K02649]
  PRKCA (138084383): classical protein kinase C alpha type [K02677; EC 2.7.11.13]
  HRAS (138083238): GTPase HRas [K02833]
  SOS2 (138072822): son of sevenless [K03099]
  SOS1 (138073149): son of sevenless [K03099]
  PDGFA (138076081): platelet-derived growth factor subunit A [K04359]
  EGFR (138087135): epidermal growth factor receptor [K04361; EC 2.7.10.1]
  PDGFRA (138082240): platelet-derived growth factor receptor alpha [K04363; EC 2.7.10.1]
  GRB2 (138083143): growth factor receptor-bound protein 2 [K04364]
  RAF1 (138087579): RAF proto-oncogene serine/threonine-protein kinase [K04366; EC 2.7.11.1]
  MAP2K1 (138071502): mitogen-activated protein kinase kinase 1 [K04368; EC 2.7.12.2]
  MAP2K2 (138085478): mitogen-activated protein kinase kinase 2 [K04369; EC 2.7.12.2]
  MAPK3 (138075362): mitogen-activated protein kinase 1/3 [K04371; EC 2.7.11.24]
  MAPK1 (138093481): mitogen-activated protein kinase 1/3 [K04371; EC 2.7.11.24]
  FOS (138072770): proto-oncogene protein c-fos [K04379]
  RAC1 (138077173): Ras-related C3 botulinum toxin substrate 1 [K04392]
  MAPK10 (138081771): mitogen-activated protein kinase 8/9/10 (c-Jun N-terminal kinase) [K04440; EC 2.7.11.24]
  MAPK9 (138085763): mitogen-activated protein kinase 8/9/10 (c-Jun N-terminal kinase) [K04440; EC 2.7.11.24]
  MAPK8 (138087827): mitogen-activated protein kinase 8/9/10 (c-Jun N-terminal kinase) [K04440; EC 2.7.11.24]
  JUN (138072648): transcription factor AP-1 [K04448]
  AKT3 (138090166): RAC serine/threonine-protein kinase [K04456; EC 2.7.11.1]
  AKT1 (138095368): RAC serine/threonine-protein kinase [K04456; EC 2.7.11.1]
  AKT2 (138095815): RAC serine/threonine-protein kinase [K04456; EC 2.7.11.1]
  SP1 (138078356): transcription factor Sp1 [K04684]
  RPS6KB1 (138083010): ribosomal protein S6 kinase beta [K04688; EC 2.7.11.1]
  RPS6KB2 (138083148): ribosomal protein S6 kinase beta [K04688; EC 2.7.11.1]
  PDGFRB (138085317): platelet-derived growth factor receptor beta [K05089; EC 2.7.10.1]
  PDGFD (138092477): platelet derived growth factor C/D [K05450]
  PDGFC (138093887): platelet derived growth factor C/D [K05450]
  WAS (138071161): Wiskott-Aldrich syndrome protein [K05747]
  WASF2 (138075460): WAS protein family, member 2 [K05748]
  138096593: WAS protein family, member 2 [K05748]
  WASF1 (138089787): WAS protein family, member 1 [K05753]
  WASF3 (138088994): WAS protein family, member 3 [K06083]
  PDPK1 (138076201): 3-phosphoinositide dependent protein kinase-1 [K06276; EC 2.7.11.1]
  MTOR (138090571): serine/threonine-protein kinase mTOR [K07203; EC 2.7.11.1]
  EIF4EBP1 (138078308): eukaryotic translation initiation factor 4E binding protein 1 [K07205]
  TSC1 (138073804): tuberous sclerosis 1 [K07206]
  TSC2 (138076496): tuberous sclerosis 2 [K07207]
  RHEB (138079984): Ras homolog enriched in brain [K07208]
  KRAS (138079170): GTPase KRas [K07827]
  NRAS (138070578): GTPase NRas [K07828]
  RAC2 (138079167): Ras-related C3 botulinum toxin substrate 2 [K07860]
  RAC3 (138083185): Ras-related C3 botulinum toxin substrate 3 [K07861]
  138089829: MFS transporter, OCT family, solute carrier family 22 (organic cation transporter), member 1 [K08198]
  138089666: MFS transporter, OCT family, solute carrier family 22 (organic cation transporter), member 2 [K08199]
  SLC22A3 (138089788): MFS transporter, OCT family, solute carrier family 22 (organic cation transporter), member 3 [K08200]
  138085227: MFS transporter, OCT family, solute carrier family 22 (organic cation transporter), member 4/5/21 [K08202]
  SLC22A4 (138085688): MFS transporter, OCT family, solute carrier family 22 (organic cation transporter), member 4/5/21 [K08202]
  HIF1A (138074269): hypoxia-inducible factor 1 alpha [K08268]
  RALGDS (138086271): ral guanine nucleotide dissociation stimulator [K08732]
  CHKB (138078134): choline/ethanolamine kinase [K14156; EC 2.7.1.32, 2.7.1.82]
  CHKA (138082811): choline/ethanolamine kinase [K14156; EC 2.7.1.32, 2.7.1.82]
  SLC5A7 (138088008): solute carrier family 5 (high affinity choline transporter), member 7 [K14387]
  SLC44A3 (138073483): solute carrier family 44 (choline transporter-like protein), member 3 [K15282]
  SLC44A4 (138069343): solute carrier family 44 (choline transporter-like protein), member 2/4/5 [K15377]
  SLC44A5 (138070012): solute carrier family 44 (choline transporter-like protein), member 2/4/5 [K15377]
  SLC44A2 (138086526): solute carrier family 44 (choline transporter-like protein), member 2/4/5 [K15377]
  PLA2G4F (138072786): cytosolic phospholipase A2 [K16342; EC 3.1.1.4]
  PLA2G4D (138072787): cytosolic phospholipase A2 [K16342; EC 3.1.1.4]
  PLA2G4B (138072936): cytosolic phospholipase A2 [K16342; EC 3.1.1.4]
  PLA2G4A (138090410): cytosolic phospholipase A2 [K16342; EC 3.1.1.4]
  PLA2G4E (138096461): cytosolic phospholipase A2 [K16342; EC 3.1.1.4]
  PDGFB (138078402): platelet-derived growth factor subunit B [K17386]
  GPCPD1 (138091283): glycerophosphocholine phosphodiesterase GPCPD1 [K18695; EC 3.1.4.2]
  PRKCB (138077147): classical protein kinase C beta type [K19662; EC 2.7.11.13]
  PRKCG (138095850): classical protein kinase C gamma type [K19663; EC 2.7.11.13]

The pathway described above: Choline metabolism in cancer - Capricornis sumatraensis (Sumatran serow)
KEGG pathway csum05231
Class: Human Diseases > Cancer: overview
